Aminoacyl-tRNA biosynthesis - Acidaminococcus fermentans
KEGG pathway afn00970
Organism: Acidaminococcus fermentans (Prokaryotes > Bacteria > other Bacillota > Acidaminococcus)
Derived from the reference map by orthology, which does not show that the pathway is active here.
Class: Genetic Information Processing > Translation

Reactions:
L-Tyrosine => L-Tyrosyl-tRNA(Tyr). ATP + L-Tyrosine + tRNA(Tyr) <=> AMP + Diphosphate + L-Tyrosyl-tRNA(Tyr) (R02918, EC 6.1.1.1). Catalysed by tyrosyl-tRNA synthetase: Acfer_0828.
L-Alanine => L-Alanyl-tRNA. ATP + L-Alanine + tRNA(Ala) <=> AMP + Diphosphate + L-Alanyl-tRNA (R03038, EC 6.1.1.7). Catalysed by alanyl-tRNA synthetase: Acfer_0894, Acfer_1383.
L-Arginine => L-Arginyl-tRNA(Arg). ATP + L-Arginine + tRNA(Arg) <=> AMP + Diphosphate + L-Arginyl-tRNA(Arg) (R03646, EC 6.1.1.19). Catalysed by arginyl-tRNA synthetase: Acfer_1623.
L-Asparaginyl-tRNA(Asn) => L-Aspartyl-tRNA(Asn). L-Asparaginyl-tRNA(Asn) + L-Glutamate + Orthophosphate + ADP <=> L-Aspartyl-tRNA(Asn) + L-Glutamine + ATP + H2O (R04212, EC 6.3.5.6). Catalysed by aspartyl-tRNA(Asn)/glutamyl-tRNA(Gln) amidotransferase subunit A: Acfer_1761; aspartyl-tRNA(Asn)/glutamyl-tRNA(Gln) amidotransferase subunit B: Acfer_1760; aspartyl-tRNA(Asn)/glutamyl-tRNA(Gln) amidotransferase subunit C: Acfer_1762.
L-Cysteine => L-Cysteinyl-tRNA(Cys). ATP + L-Cysteine + tRNA(Cys) <=> AMP + Diphosphate + L-Cysteinyl-tRNA(Cys) (R03650, EC 6.1.1.16). Catalysed by cysteinyl-tRNA synthetase: Acfer_0721.
L-Glutamate => L-Glutamyl-tRNA(Gln). ATP + L-Glutamate + tRNA(Gln) <=> AMP + Diphosphate + L-Glutamyl-tRNA(Gln) (R03651, EC 6.1.1.24). Catalysed by nondiscriminating glutamyl-tRNA synthetase: Acfer_0720.
Glutaminyl-tRNA => L-Glutamyl-tRNA(Gln). Glutaminyl-tRNA + L-Glutamate + Orthophosphate + ADP <=> L-Glutamyl-tRNA(Gln) + L-Glutamine + ATP + H2O (R03905, EC 6.3.5.7). Catalysed by aspartyl-tRNA(Asn)/glutamyl-tRNA(Gln) amidotransferase subunit A: Acfer_1761; aspartyl-tRNA(Asn)/glutamyl-tRNA(Gln) amidotransferase subunit B: Acfer_1760; aspartyl-tRNA(Asn)/glutamyl-tRNA(Gln) amidotransferase subunit C: Acfer_1762.
Glycine => Glycyl-tRNA(Gly). ATP + Glycine + tRNA(Gly) <=> AMP + Diphosphate + Glycyl-tRNA(Gly) (R03654, EC 6.1.1.14). Catalysed by glycyl-tRNA synthetase alpha chain: Acfer_1780; glycyl-tRNA synthetase beta chain: Acfer_1779.
L-Histidine => L-Histidyl-tRNA(His). ATP + L-Histidine + tRNA(His) <=> AMP + Diphosphate + L-Histidyl-tRNA(His) (R03655, EC 6.1.1.21). Catalysed by histidyl-tRNA synthetase: Acfer_1513.
L-Isoleucine => L-Isoleucyl-tRNA(Ile). ATP + L-Isoleucine + tRNA(Ile) <=> AMP + Diphosphate + L-Isoleucyl-tRNA(Ile) (R03656, EC 6.1.1.5). Catalysed by isoleucyl-tRNA synthetase: Acfer_1495.
L-Leucine => L-Leucyl-tRNA. ATP + L-Leucine + tRNA(Leu) <=> AMP + Diphosphate + L-Leucyl-tRNA (R03657, EC 6.1.1.4). Catalysed by leucyl-tRNA synthetase: Acfer_0634.
L-Lysine => L-Lysyl-tRNA. ATP + L-Lysine + tRNA(Lys) <=> AMP + Diphosphate + L-Lysyl-tRNA (R03658, EC 6.1.1.6). Catalysed by lysyl-tRNA synthetase, class II: Acfer_1427.
L-Methionine => L-Methionyl-tRNA. ATP + L-Methionine + tRNA(Met) <=> AMP + Diphosphate + L-Methionyl-tRNA (R03659, EC 6.1.1.10). Catalysed by methionyl-tRNA synthetase: Acfer_1438.
L-Methionyl-tRNA + 10-Formyltetrahydrofolate <=> Tetrahydrofolate + N-Formylmethionyl-tRNA (R03940, EC 2.1.2.9). Catalysed by methionyl-tRNA formyltransferase: Acfer_0311.
L-Phenylalanine => L-Phenylalanyl-tRNA(Phe). ATP + L-Phenylalanine + tRNA(Phe) <=> AMP + Diphosphate + L-Phenylalanyl-tRNA(Phe) (R03660, EC 6.1.1.20). Catalysed by phenylalanyl-tRNA synthetase alpha chain: Acfer_0885; phenylalanyl-tRNA synthetase beta chain: Acfer_0886.
L-Proline => L-Prolyl-tRNA(Pro). ATP + L-Proline + tRNA(Pro) <=> AMP + Diphosphate + L-Prolyl-tRNA(Pro) (R03661, EC 6.1.1.15). Catalysed by prolyl-tRNA synthetase: Acfer_1372.
L-Serine => L-Seryl-tRNA(Ser). ATP + L-Serine + tRNA(Ser) <=> AMP + Diphosphate + L-Seryl-tRNA(Ser) (R03662, EC 6.1.1.11). Catalysed by seryl-tRNA synthetase: Acfer_0134.
L-Threonine => L-Threonyl-tRNA(Thr). ATP + L-Threonine + tRNA(Thr) <=> AMP + Diphosphate + L-Threonyl-tRNA(Thr) (R03663, EC 6.1.1.3). Catalysed by threonyl-tRNA synthetase: Acfer_0989.
L-Tryptophan => L-Tryptophanyl-tRNA(Trp). ATP + L-Tryptophan + tRNA(Trp) <=> AMP + Diphosphate + L-Tryptophanyl-tRNA(Trp) (R03664, EC 6.1.1.2). Catalysed by tryptophanyl-tRNA synthetase: Acfer_1268.
L-Valine => L-Valyl-tRNA(Val). ATP + L-Valine + tRNA(Val) <=> AMP + Diphosphate + L-Valyl-tRNA(Val) (R03665, EC 6.1.1.9). Catalysed by valyl-tRNA synthetase: Acfer_0397.
L-Aspartate => L-Aspartyl-tRNA(Asp). tRNA(Asp) + L-Aspartate + ATP <=> L-Aspartyl-tRNA(Asp) + Diphosphate + AMP (R05577, EC 6.1.1.12). Catalysed by aspartyl-tRNA synthetase: Acfer_1512.
L-Glutamate => L-Glutamyl-tRNA(Glu). tRNA(Glu) + L-Glutamate + ATP <=> L-Glutamyl-tRNA(Glu) + Diphosphate + AMP (R05578, EC 6.1.1.17, 6.1.1.24). Catalysed by glutamyl-tRNA synthetase: Acfer_0484; nondiscriminating glutamyl-tRNA synthetase: Acfer_0720.
L-Serine => L-Seryl-tRNA(Sec). ATP + L-Serine + tRNA(Sec) <=> AMP + Diphosphate + L-Seryl-tRNA(Sec) (R08218, EC 6.1.1.11). Catalysed by seryl-tRNA synthetase: Acfer_0134.

Other genes on the map:
Acfer_R0008: tRNA-Ala [K14218]
Acfer_R0031: tRNA-Ala [K14218]
Acfer_R0076: tRNA-Ala [K14218]
Acfer_R0079: tRNA-Ala [K14218]
Acfer_R0010: tRNA-Arg [K14219]
Acfer_R0009: tRNA-Arg [K14219]
Acfer_R0024: tRNA-Arg [K14219]
Acfer_R0044: tRNA-Arg [K14219]
Acfer_R0019: tRNA-Asn [K14220]
Acfer_R0050: tRNA-Asn [K14220]
Acfer_R0039: tRNA-Asp [K14221]
Acfer_R0052: tRNA-Asp [K14221]
Acfer_R0045: tRNA-Asp [K14221]
Acfer_R0042: tRNA-Cys [K14222]
Acfer_R0048: tRNA-Cys [K14222]
Acfer_R0035: tRNA-Gln [K14223]
Acfer_R0072: tRNA-Gln [K14223]
Acfer_R0073: tRNA-Gln [K14223]
Acfer_R0071: tRNA-Glu [K14224]
Acfer_R0020: tRNA-Glu [K14224]
Acfer_R0065: tRNA-Glu [K14224]
Acfer_R0028: tRNA-Gly [K14225]
Acfer_R0041: tRNA-Gly [K14225]
Acfer_R0047: tRNA-Gly [K14225]
Acfer_R0053: tRNA-Gly [K14225]
Acfer_R0023: tRNA-Gly [K14225]
Acfer_R0082: tRNA-Gly [K14225]
Acfer_R0034: tRNA-His [K14226]
Acfer_R0030: tRNA-Ile [K14227]
Acfer_R0077: tRNA-Ile [K14227]
Acfer_R0043: tRNA-Leu [K14228]
Acfer_R0060: tRNA-Leu [K14228]
Acfer_R0027: tRNA-Leu [K14228]
Acfer_R0025: tRNA-Leu [K14228]
Acfer_R0037: tRNA-Leu [K14228]
Acfer_R0026: tRNA-Leu [K14228]
Acfer_R0036: tRNA-Lys [K14229]
Acfer_R0080: tRNA-Lys [K14229]
Acfer_R0066: tRNA-Lys [K14229]
Acfer_R0013: tRNA-Met [K14230]
Acfer_R0070: tRNA-Met [K14230]
Acfer_R0015: tRNA-Met [K14230]
Acfer_R0040: tRNA-Phe [K14231]
Acfer_R0046: tRNA-Phe [K14231]
Acfer_R0056: tRNA-Pro [K14232]
Acfer_R0049: tRNA-Pro [K14232]
Acfer_R0022: tRNA-Pro [K14232]
Acfer_R0057: tRNA-Ser [K14233]
Acfer_R0058: tRNA-Ser [K14233]
Acfer_R0069: tRNA-Ser [K14233]
Acfer_R0067: tRNA-Ser [K14233]
Acfer_R0011: tRNA-Thr [K14234]
Acfer_R0014: tRNA-Thr [K14234]
Acfer_R0004: tRNA-Thr [K14234]
Acfer_R0054: tRNA-Trp [K14235]
Acfer_R0012: tRNA-Tyr [K14236]
Acfer_R0081: tRNA-Val [K14237]
Acfer_R0021: tRNA-Val [K14237]
Acfer_R0064: tRNA-Val [K14237]
Acfer_R0038: tRNA-Val [K14237]
